Biosynthesis of various alkaloids - Azospirillum thermophilum
KEGG pathway azz00996
Organism: Azospirillum thermophilum (Prokaryotes > Bacteria > Alphaproteobacteria > Azospirillum)
Derived from the reference map by orthology, which does not show that the pathway is active here.
Class: Metabolism > Biosynthesis of other secondary metabolites

## Reactions
* Feruloyl-CoA => 4-Hydroxy-3-methoxyphenyl-beta-hydroxypropanoyl-CoA. Feruloyl-CoA + H2O <=> 4-Hydroxy-3-methoxyphenyl-beta-hydroxypropanoyl-CoA (R05772, EC 4.1.2.61). Catalysed by feruloyl-CoA hydratase/lyase: DEW08_27025.
* 4-Hydroxy-3-methoxyphenyl-beta-hydroxypropanoyl-CoA <=> 4-Hydroxy-3-methoxy-benzaldehyde + Acetyl-CoA (R05773, EC 4.1.2.61). Catalysed by feruloyl-CoA hydratase/lyase: DEW08_27025.
